One subsystem of Path2Models BMID000000141901, a genome-scale metabolic model of Cupriavidus pinatubonensis (strain JMP134 / LMG 1197): 1 reaction and 2 genes.
The model assigns no subsystems; reactions are grouped by the KEGG pathway of their KEGG reaction, so a group may be only a fragment of its pathway. Arrows are two-way because the pipeline did not curate directions.

1. Linoleoyl-CoA,hydrogen-donor:oxygen oxidoreductase, EC 1.14.19.-, 1.14.19.3
   2 H2O + gamma-linolenate + an oxidized electron acceptor ⇌ AH2 + linoleate + dioxygen  (intracellular)
   Genes: MetaCyc_GIW3_2470_MONOMER or MetaCyc_GIW3_2785_MONOMER
   KEGG R07063

Genes: MetaCyc_GIW3_2470_MONOMER, MetaCyc_GIW3_2785_MONOMER

Subsystem: Linoleic acid metabolism